UDP-alpha-D-glucuronate biosynthesis in Weissella thailandensis

Class: Nucleotide-sugar biosynthesis. Proteins placed by automatic annotation (unreviewed entries).

Sub-pathway: UDP-alpha-D-glucuronate from UDP-alpha-D-glucose
Step 1 of 1: UDP-glucose 6-dehydrogenase (EC 1.1.1.22). Genes: FOL01_0909 (A0A1L6RBA6)
  UDP-alpha-D-glucose + 2 NAD(+) + H2O = UDP-alpha-D-glucuronate + 2 NADH + 3 H(+) [RHEA:23596]
